Peroxisome - Nostoc cf. commune
KEGG pathway ncf04146
Organism: Nostoc cf. commune (Prokaryotes > Bacteria > Cyanobacteriota > Nostoc)
Genes are placed on KEGG's reference pathway by orthology. The organism may not use every step.
Only part of this genome's gene assignments is listed here.
Class: Cellular Processes > Transport and catabolism

Genes:
icd (ANSO36C_54770): (GenBank) isocitrate dehydrogenase [NADP] [K00031; EC 1.1.1.42]
ANSO36C_61010: alanine--glyoxylate aminotransferase [K00830; EC 2.6.1.44, 2.6.1.45, 2.6.1.51]
ANSO36C_04840: long-chain-fatty-acid--CoA ligase [K01897; EC 6.2.1.3]
ANSO36C_38550: catalase [K03781; EC 1.11.1.6]
sodB_1 (ANSO36C_07530): (GenBank) superoxide dismutase [K04564; EC 1.15.1.1]
sodB_2 (ANSO36C_54720): (GenBank) superoxide dismutase [K04564; EC 1.15.1.1]
sodB_3 (ANSO36C_57190): (GenBank) superoxide dismutase [K04564; EC 1.15.1.1]
